Organism: Nonomuraea jiangxiensis. Proteins placed by automatic annotation (unreviewed entries).

Sub-pathway: CO(2) and NH(3) from urea (urease route)
Step 1 of 1: urease (EC 3.5.1.5). Genes: ureC (SAMN05421869_101133, A0A1G7YIS4), ureA (SAMN05421869_101135, A0A1G7YIZ5), ureB (SAMN05421869_101134, A0A1G7YJE5), SAMN05421869_12224 (A0A1G9H8C2), ureC (SAMN05421869_12225, A0A1G9H8F6)
  urea + 2 H2O + H(+) = hydrogencarbonate + 2 NH4(+) [RHEA:20557]

Pathway: urea degradation (nitrogen metabolism) in Nonomuraea jiangxiensis.
